Glycerolipid metabolism in unclassified Fournierella (metagenomic species pangenome msp_0583)
Subsystem of Gut microbiome atlas model msp_0583, a genome-scale metabolic model of unclassified Fournierella (metagenomic species pangenome msp_0583). It holds 13 reactions.
The model file names no subsystems; reactions are grouped by the subsystem or pathway that their identifiers have in BiGG, VMH, KEGG or MetaCyc, so a group may be only a fragment of its pathway.

1. ATP:glycerone phosphotransferase (rxn00744), EC 2.7.1.29
   ATP + Glycerone → ADP + Glycerone-phosphate  (cytosol)

2. Glycerol:NAD+ oxidoreductase (rxn00763), EC 1.1.1.1, 1.1.1.2, 1.1.1.21, 1.1.1.72
   NADH + H+ + D-Glyceraldehyde → NAD + Glycerol  (cytosol)

3. ATP:glycerol 3-phosphotransferase (rxn00615), EC 2.7.1.30
   ATP + Glycerol → ADP + Glycerol-3-phosphate  (cytosol)

4. acyl-CoA:sn-glycerol-3-phosphate 1-O-acyltransferase (rxn05901), EC 2.3.1.15
   Glycerol-3-phosphate + Acyl-CoA → CoA + 1-Acyl-sn-glycerol 3-phosphate  (cytosol)

5. 1-acylglycerol-3-phosphate O-acyltransferase (rxn06140), EC 2.3.1.51
   1-Acyl-sn-glycerol 3-phosphate + Acyl-CoA → CoA + 1,2-diacyl-sn-glycerol 3-phosphate  (cytosol)

6. Glycerol:NADP+ oxidoreductase (rxn00765), EC 1.1.1.1, 1.1.1.2, 1.1.1.21, 1.1.1.72
   NADPH + H+ + D-Glyceraldehyde → NADP + Glycerol  (cytosol)

7. D-Glyceraldehyde:NAD+ oxidoreductase (rxn01286), EC 1.2.1.3
   H2O + NAD + D-Glyceraldehyde → NADH + 2 H+ + Glycerate  (cytosol)

8. propane-1,3-diol:NAD+ 1-oxidoreductase (rxn02235), EC 1.1.1.202
   NADH + H+ + 3-Hydroxypropanal → NAD + 1,3-Propanediol  (cytosol)

9. Phosphatidylglycerol:membrane-derived-oligosaccharide-D-glucose (rxn06850), EC 2.7.8.20
   Phosphatidylglycerol + Diglucosyl-diacylglycerol ⇌ 1,2-Diacyl-sn-glycerol + Glycerophosphoglycoglycerolipid  (cytosol)

10. ATP:1,2-diacylglycerol 3-phosphotransferase (rxn06139), EC 2.7.1.107
   ATP + 1,2-Diacyl-sn-glycerol → ADP + 1,2-diacyl-sn-glycerol 3-phosphate  (cytosol)

11. 1,2-Diacyl-sn-glycerol acylhydrolase (rxn06217), EC 3.1.1.3, 3.1.1.79
   H2O + 1,2-Diacyl-sn-glycerol → Carboxylic acid + H+ + Glyceride  (cytosol)

12. Glycerol-ester acylhydrolase (rxn00983), EC 3.1.1.23, 3.1.1.79
   H2O + Glyceride → Carboxylic acid + H+ + Glycerol  (cytosol)

13. Digalactosyl-diacylglycerol galactohydrolase (rxn11609), EC 3.2.1.22
   H2O + DGDG → Galactose + MGDG  (cytosol)